UDP-N-acetyl-alpha-D-glucosamine biosynthesis in Lacisediminihabitans profunda

Class: Nucleotide-sugar biosynthesis. Proteins placed by automatic annotation (unreviewed entries).

Sub-pathway: UDP-N-acetyl-alpha-D-glucosamine from N-acetyl-alpha-D-glucosamine 1-phosphate
Step 1 of 1: UDP-N-acetylglucosamine diphosphorylase (EC 2.7.7.23); glucosamine-1-phosphate N-acetyltransferase (EC 2.3.1.157). Genes: glmU (FVP33_05620, A0A5C8US12)
  N-acetyl-alpha-D-glucosamine 1-phosphate + UTP + H(+) = UDP-N-acetyl-alpha-D-glucosamine + diphosphate [RHEA:13509]
  alpha-D-glucosamine 1-phosphate + acetyl-CoA = N-acetyl-alpha-D-glucosamine 1-phosphate + CoA + H(+) [RHEA:13725]
